dystonia 30
Mus musculus, Rat Genome Database disease ontology annotations

A dystonia characterized by the onset of symptoms in the first decades of life, with oromandibular, cervical, bulbar, or upper limb dystonia, and usually show slow progression to generalized dystonia. Some patients may lose ambulation and have neurocognitive impairment, including mild intellectual disability or psychiatric manifestations with has material basis in heterozygous mutation in the VPS16 gene on chromosome 20p13.

Identifier: DOID:0060937
Synonyms: DYT30; VPS16-associated disorder; VPS16-related condition
Parent terms: is a autosomal dominant disease; is a dystonia
Evidence codes: ISO sequence orthology

Genes annotated directly (1):
- Vps16 (VSP16 CORVET/HOPS core subunit): ISO from OMIM; ISO from ClinVar PMID:16199547
